Glycolysis in Pelistega ratti

Class: Carbohydrate degradation. Proteins placed by automatic annotation (unreviewed entries).

Sub-pathway: D-glyceraldehyde 3-phosphate and glycerone phosphate from D-glucose
Step 2 of 4: glucose-6-phosphate isomerase (EC 5.3.1.9). Genes: pgi (F9B74_06730, A0A6L9Y867)
  alpha-D-glucose 6-phosphate = beta-D-fructose 6-phosphate [RHEA:11816]
Step 4 of 4: fructose-bisphosphate aldolase (EC 4.1.2.13). Genes: F9B74_00165 (A0A6L9Y4N3)
  beta-D-fructose 1,6-bisphosphate = D-glyceraldehyde 3-phosphate + dihydroxyacetone phosphate [RHEA:14729]

Sub-pathway: D-glyceraldehyde 3-phosphate from glycerone phosphate
Step 1 of 1: triose-phosphate isomerase (EC 5.3.1.1). Genes: tpiA (F9B74_04700, A0A6L9Y776)
  D-glyceraldehyde 3-phosphate = dihydroxyacetone phosphate [RHEA:18585]

Sub-pathway: pyruvate from D-glyceraldehyde 3-phosphate
Step 2 of 5: phosphoglycerate kinase (EC 2.7.2.3). Genes: pgk (F9B74_00195, A0A6L9Y316)
  (2R)-3-phosphoglycerate + ATP = (2R)-3-phospho-glyceroyl phosphate + ADP [RHEA:14801]
Step 3 of 5: phosphoglycerate mutase (2,3-diphosphoglycerate-dependent) (EC 5.4.2.11); phosphoglycerate mutase (2,3-diphosphoglycerate-independent) (EC 5.4.2.12). Genes: gpmA (F9B74_06765, A0A6L9Y770)
  (2R)-2-phosphoglycerate = (2R)-3-phosphoglycerate [RHEA:15901]
Step 4 of 5: phosphopyruvate hydratase (EC 4.2.1.11). Genes: eno (F9B74_07555, A0A6L9Y759)
  (2R)-2-phosphoglycerate = phosphoenolpyruvate + H2O [RHEA:10164]
